Organism: Miscanthus sinensis
Source: MapMan bin assignment (PLAZA 5.0)

Genes assigned to this bin (2):
- Misin01G249800
- Misin02G476000

MapMan bin: Cellular respiration > oxidative phosphorylation > NADH dehydrogenase complex > module P (proton translocation) > component ND6/NQO10
Identifier: 2.4.1.3.7
Parent bin: Cellular respiration > oxidative phosphorylation > NADH dehydrogenase complex > module P (proton translocation)
